Organism: Zostera marina
Source: MapMan bin assignment (PLAZA 5.0)

Genes assigned to this bin (1):
- Zosma06g11410

MapMan bin: RNA biosynthesis > DNA-dependent RNA polymerase (Pol) complexes > Pol I-V shared regulatory components > subunit 7
Identifier: 15.1.6.5
Parent bin: RNA biosynthesis > DNA-dependent RNA polymerase (Pol) complexes > Pol I-V shared regulatory components
